# One carbon pool by folate - Marivita sp. tig00000067
KEGG pathway matg00670
Organism: Marivita sp. tig00000067 (Prokaryotes > Bacteria > Alphaproteobacteria > Marivita)
The steps and any description are KEGG's general ones. This genome's genes are matched to them by orthology.
Class: Metabolism > Metabolism of cofactors and vitamins

[C1-unit interconversion, prokaryotes (module M00140, complete in this genome)]
Step 1: Tetrahydrofolate <=> 5,10-Methylenetetrahydrofolate. 5,10-Methylenetetrahydrofolate + Glycine + H2O <=> Tetrahydrofolate + L-Serine (R00945, EC 2.1.2.1). Catalysed by glycine hydroxymethyltransferase: glyA (ACMVPR_13445).
Step 2: 5,10-Methylenetetrahydrofolate <=> 5,10-Methenyltetrahydrofolate. 5,10-Methylenetetrahydrofolate + NADP+ <=> 5,10-Methenyltetrahydrofolate + NADPH (R01220, EC 1.5.1.5). Catalysed by methylenetetrahydrofolate dehydrogenase (NADP+) / methenyltetrahydrofolate cyclohydrolase: folD (ACMVPR_00185), folD (ACMVPR_17805).
Step 3: 5,10-Methenyltetrahydrofolate <=> 10-Formyltetrahydrofolate. 5,10-Methenyltetrahydrofolate + H2O <=> 10-Formyltetrahydrofolate + H+ (R01655, EC 3.5.4.9). Catalysed by methylenetetrahydrofolate dehydrogenase (NADP+) / methenyltetrahydrofolate cyclohydrolase: folD.
Step 4: 10-Formyltetrahydrofolate <=> Tetrahydrofolate. Tetrahydrofolate + Formate + ATP <=> ADP + Orthophosphate + 10-Formyltetrahydrofolate (R00943, EC 6.3.4.3). Catalysed by formate--tetrahydrofolate ligase: ACMVPR_00180, ACMVPR_17800.

[Betaine biosynthesis, choline => betaine (module M00555, complete in this genome)]
Step 1: Choline => Betaine aldehyde. Choline + Acceptor <=> Betaine aldehyde + Reduced acceptor (R01025, EC 1.1.99.1). Catalysed by choline dehydrogenase: betA (ACMVPR_00440).
Step 2: Betaine aldehyde => Betaine. Betaine aldehyde + NAD+ + H2O <=> Betaine + NADH + 2 H+ (R02565, EC 1.2.1.8). Catalysed by betaine-aldehyde dehydrogenase: betB (ACMVPR_00435). Alternatively: Betaine aldehyde + NADP+ + H2O <=> Betaine + NADPH + 2 H+ (R02566, EC 1.2.1.8). Catalysed by betaine-aldehyde dehydrogenase: betB.

[Methionine degradation (module M00035, partly present)]
Step 1: L-Methionine => S-Adenosyl-L-methionine. Orthophosphate + Diphosphate + S-Adenosyl-L-methionine <=> ATP + L-Methionine + H2O (R00177, EC 2.5.1.6). Catalysed by S-adenosylmethionine synthetase: metK (ACMVPR_21270).
Step 2: S-Adenosyl-L-methionine => S-Adenosyl-L-homocysteine. S-Adenosyl-L-methionine + DNA cytosine <=> S-Adenosyl-L-homocysteine + 5-Methylcytosine in DNA (R04858, EC 2.1.1.37). Catalysed by DNA (cytosine-5)-methyltransferase 1: ACMVPR_00015.
Step 3: S-Adenosyl-L-homocysteine => L-Homocysteine. S-Adenosyl-L-homocysteine + H2O <=> Adenosine + L-Homocysteine (R00192, EC 3.13.2.1). Catalysed by adenosylhomocysteinase: ahcY (ACMVPR_17650).
Step 4: L-Serine + L-Homocysteine => L-Cystathionine. Reaction R01290. No gene is listed for this step.

[Further reactions]
* N,N-Dimethylglycine => Sarcosine. N,N-Dimethylglycine + Tetrahydrofolate + Electron-transferring flavoprotein <=> Sarcosine + 5,10-Methylenetetrahydrofolate + Reduced electron-transferring flavoprotein (R01565, EC 1.5.8.4). Catalysed by dimethylglycine dehydrogenase: ACMVPR_06825, ACMVPR_06835, ACMVPR_15935, ACMVPR_20710.
* 5-Methyltetrahydrofolate <=> Tetrahydrofolate. 5-Methyltetrahydrofolate + L-Homocysteine <=> Tetrahydrofolate + L-Methionine (R00946, EC 2.1.1.13). Catalysed by 5-methyltetrahydrofolate--homocysteine methyltransferase: ACMVPR_05410, bmt (ACMVPR_07535).
* Tetrahydrofolate <=> 5,10-Methylenetetrahydrofolate. [Protein]-S8-aminomethyldihydrolipoyllysine + Tetrahydrofolate <=> Dihydrolipoylprotein + 5,10-Methylenetetrahydrofolate + Ammonia (R04125, EC 2.1.2.10). Catalysed by glycine cleavage system T protein (aminomethyltransferase): gcvT (ACMVPR_13380), ACMVPR_17815, ACMVPR_17875.
* 5,10-Methylenetetrahydrofolate <=> Tetrahydrofolate. 5,10-Methylenetetrahydrofolate + dUMP + NADPH + H+ <=> Tetrahydrofolate + dTMP + NADP+ (R06613, EC 2.1.1.148). Catalysed by thymidylate synthase (FAD): thyX (ACMVPR_21870).
* 5,10-Methylenetetrahydrofolate => 5-Methyltetrahydrofolate. 5-Methyltetrahydrofolate + NAD+ <=> 5,10-Methylenetetrahydrofolate + NADH + H+ (R07168, EC 1.5.1.54). Catalysed by methylenetetrahydrofolate reductase (NADH): metF (ACMVPR_00770), ACMVPR_05420.
* 5,10-Methenyltetrahydrofolate => Folinic acid. Folinic acid <=> 5,10-Methenyltetrahydrofolate + H2O (R02300, EC 2.1.2.10). Catalysed by glycine cleavage system T protein (aminomethyltransferase): gcvT, ACMVPR_17815, ACMVPR_17875.
* Folinic acid => 5,10-Methenyltetrahydrofolate. ATP + Folinic acid + H+ <=> ADP + Orthophosphate + 5,10-Methenyltetrahydrofolate (R02301, EC 6.3.3.2). Catalysed by 5-formyltetrahydrofolate cyclo-ligase: ACMVPR_01415, ACMVPR_04680.
* 5,10-Methenyltetrahydrofolate => Tetrahydrofolate. 5'-Phosphoribosylglycinamide + 5,10-Methenyltetrahydrofolate + H2O <=> 5'-Phosphoribosyl-N-formylglycinamide + Tetrahydrofolate (R04326, EC 2.1.2.2). Catalysed by phosphoribosylglycinamide formyltransferase 1: purN (ACMVPR_05295).
* 10-Formyltetrahydrofolate <=> Tetrahydrofolate. 10-Formyltetrahydrofolate + 5'-Phosphoribosylglycinamide <=> Tetrahydrofolate + 5'-Phosphoribosyl-N-formylglycinamide (R04325, EC 2.1.2.2). Catalysed by phosphoribosylglycinamide formyltransferase 1: purN.
* 10-Formyltetrahydrofolate <=> Tetrahydrofolate. 10-Formyltetrahydrofolate + 1-(5'-Phosphoribosyl)-5-amino-4-imidazolecarboxamide <=> Tetrahydrofolate + 1-(5'-Phosphoribosyl)-5-formamido-4-imidazolecarboxamide (R04560, EC 2.1.2.3). Catalysed by phosphoribosylaminoimidazolecarboxamide formyltransferase / IMP cyclohydrolase: purH (ACMVPR_19335).

[Other genes on the map]
* gcvP (ACMVPR_13370): (GenBank) aminomethyl-transferring glycine dehydrogenase [K00281; EC 1.4.4.2]
* lpdA (ACMVPR_07320): (GenBank) dihydrolipoyl dehydrogenase [K00382; EC 1.8.1.4]
* lpdA (ACMVPR_15785): (GenBank) dihydrolipoyl dehydrogenase [K00382; EC 1.8.1.4]
* lpdA (ACMVPR_20475): (GenBank) dihydrolipoyl dehydrogenase [K00382; EC 1.8.1.4]
* gcvH (ACMVPR_13375): (GenBank) glycine cleavage system protein GcvH [K02437]

[Modules complete in this genome]
* C1-unit interconversion, prokaryotes (M00140)
* Betaine biosynthesis, choline => betaine (M00555)
* Glycine cleavage system (M00621)
